Pathway: Steroid degradation - Myroides sp. A21
KEGG pathway myr00984
Organism: Myroides sp. A21 (Prokaryotes > Bacteria > Bacteroidota > Myroides)
Projected from a reference pathway through KEGG orthologs, so not all of it need apply to this organism.
Class: Metabolism > Xenobiotics biodegradation and metabolism

[Reactions]
- 3-[(3aS,4S,5R,7aS)-5-Hydroxy-7a-methyl-1-oxooctahydro-1H-inden-4-yl]-3-oxopropanoyl-CoA => Acetyl-CoA + (3aS,4S,5R,7aS)-5-Hydroxy-7a-methyl-1-oxooctahydro-1H-indene-4-carboxyl-CoA. 3-[(3aS,4S,5R,7aS)-5-Hydroxy-7a-methyl-1-oxooctahydro-1H-inden-4-yl]-3-oxopropanoyl-CoA + CoA <=> (3aS,4S,5R,7aS)-5-Hydroxy-7a-methyl-1-oxooctahydro-1H-indene-4-carboxyl-CoA + Acetyl-CoA (R13479, EC 2.3.1.16). Catalysed by acetyl-CoA acyltransferase: fadA (MYRA21_2624).
- 9-Carboxy-6-methyl-3,7-dioxononanoyl-CoA => Acetyl-CoA + 7-Carboxy-4-methyl-5-oxoheptanoyl-CoA. 9-Carboxy-6-methyl-3,7-dioxononanoyl-CoA + CoA <=> 7-Carboxy-4-methyl-5-oxoheptanoyl-CoA + Acetyl-CoA (R13483, EC 2.3.1.16). Catalysed by acetyl-CoA acyltransferase: fadA.
- 3,24-Dioxocholest-4-en-26-oyl-CoA => Propanoyl-CoA + 3-Oxochol-4-en-24-oyl-CoA. 3,24-Dioxocholest-4-en-26-oyl-CoA + CoA <=> 3-Oxochol-4-en-24-oyl-CoA + Propanoyl-CoA (R13467, EC 2.3.1.16). Catalysed by acetyl-CoA acyltransferase: fadA.
- 3,22-Dioxochol-4-en-24-oyl-CoA => Acetyl-CoA + 3-Oxopregnene-20-carboxyl-CoA. 3,22-Dioxochol-4-en-24-oyl-CoA + CoA <=> 3-Oxopregnene-20-carboxyl-CoA + Acetyl-CoA (R13471, EC 2.3.1.16). Catalysed by acetyl-CoA acyltransferase: fadA.
